A KEGG organism pathway
Organism: Mucilaginibacter empetricola (Prokaryotes > Bacteria > Bacteroidota > Mucilaginibacter)
Derived from the reference map by orthology, which does not show that the pathway is active here.
Only part of this genome's gene assignments is listed here.

Reactions:
2-Hydroxy-5-methyl-cis,cis-muconate <=> 2-Oxo-5-methyl-cis-muconate (R05389, EC 5.3.2.6). Catalysed by 4-oxalocrotonate tautomerase: HDF24_18545.

This pathway is Xylene degradation - Mucilaginibacter empetricola.
KEGG pathway memp00622
Class: Metabolism > Xenobiotics biodegradation and metabolism
